A KEGG organism pathway
Organism: Orbus wheelerorum (Prokaryotes > Bacteria > other Gammaproteobacteria > Orbus)
Derived from the reference map by orthology, which does not show that the pathway is active here.

Reactions:
- 3-Hydroxyanthranilate => Cinnavalininate. 2 3-Hydroxyanthranilate + 4 Oxygen <=> Cinnavalininate + 2 Superoxide + 2 Hydrogen peroxide + 2 H+ (R02670, EC 1.11.1.6). Catalysed by catalase: RHO14_05830.
- 2-Oxoadipate => Glutaryl-CoA. 2-Oxoadipate + CoA + NAD+ <=> Glutaryl-CoA + CO2 + NADH + H+ (R01933, EC 1.2.1.-). Catalysed by dihydrolipoyl dehydrogenase: lpdA (RHO14_09650).
- Acetoacetyl-CoA => Acetyl-CoA. 2 Acetyl-CoA <=> CoA + Acetoacetyl-CoA (R00238, EC 2.3.1.9). Catalysed by acetyl-CoA C-acetyltransferase: RHO14_08180.

Name of this pathway: Tryptophan metabolism - Orbus wheelerorum
KEGG pathway owh00380
Class: Metabolism > Amino acid metabolism
